Organism: Magnolia biondii
Source: MapMan bin assignment (PLAZA 5.0)

Genes assigned to this bin (1):
- MBI19_g11837_MAGBIO

MapMan bin: Cellular respiration > oxidative phosphorylation > ATP synthase complex > membrane MF0 subcomplex > subunit d
Identifier: 2.4.6.1.4
Parent bin: Cellular respiration > oxidative phosphorylation > ATP synthase complex > membrane MF0 subcomplex
